S-adenosyl-L-methionine biosynthesis in Caldimonas thermodepolymerans

Class: Amino-acid biosynthesis. Proteins placed by automatic annotation (unreviewed entries).

Sub-pathway: S-adenosyl-L-methionine from L-methionine
Step 1 of 1: methionine adenosyltransferase (EC 2.5.1.6). Genes: metK (C1702_08320, A0A2S5T5J9)
  L-methionine + ATP + H2O = S-adenosyl-L-methionine + phosphate + diphosphate [RHEA:21080]
